L-valine degradation in Sphingomonas pseudosanguinis

Class: Amino-acid degradation. Proteins placed by automatic annotation (unreviewed entries).

Member: 3-hydroxyisobutyrate dehydrogenase (EC 1.1.1.31). Genes: GGR48_000493 (A0A7W6A8P9)
  3-hydroxy-2-methylpropanoate + NAD(+) = 2-methyl-3-oxopropanoate + NADH + H(+) [RHEA:17681]
